A KEGG organism pathway
Organism: Streptomyces lividans (Prokaryotes > Bacteria > Actinomycetota > Streptomyces)
Projected from a reference pathway through KEGG orthologs, so not all of it need apply to this organism.

## Reactions
* UDP-glucose <=> UDP-glucuronate. UDP-glucose + H2O + 2 NAD+ <=> UDP-glucuronate + 2 NADH + 2 H+ (R00286, EC 1.1.1.22). Catalysed by UDPglucose 6-dehydrogenase: rkpK (SLIV_22435).
* D-Xylulose <=> D-Xylulose 5-phosphate. ATP + D-Xylulose <=> ADP + D-Xylulose 5-phosphate (R01639, EC 2.7.1.17). Catalysed by xylulokinase: SLIV_25375, xylB (SLIV_31950).
* Pectin => Pectate. Pectin + n H2O <=> n Methanol + Pectate (R02362, EC 3.1.1.11). Catalysed by pectinesterase: SLIV_28320.
* D-Glucose 1-phosphate => UDP-glucose. UTP + D-Glucose 1-phosphate <=> Diphosphate + UDP-glucose (R00289, EC 2.7.7.9). Catalysed by UTP--glucose-1-phosphate uridylyltransferase: SLIV_21780.
* D-Mannonate <=> 2-Dehydro-3-deoxy-D-gluconate. D-Mannonate <=> 2-Dehydro-3-deoxy-D-gluconate + H2O (R05606, EC 4.2.1.8). Catalysed by mannonate dehydratase: SLIV_01170.
* L-Xylulose <=> L-Xylulose 1-phosphate. ATP + L-Xylulose <=> ADP + L-Xylulose 1-phosphate (R01902, EC 2.7.1.5). Catalysed by rhamnulokinase: SLIV_33860.
* L-Xylulose <=> L-Lyxose (R01906, EC 5.3.1.-). Catalysed by L-rhamnose isomerase / sugar isomerase: SLIV_33870.
* D-Xylonate <=> 2-Dehydro-3-deoxy-D-xylonate. D-Xylonate <=> 2-Dehydro-3-deoxy-D-xylonate + H2O (R02429, EC 4.2.1.82). Catalysed by xylonate dehydratase: SLIV_36240.
* D-Xylose <=> D-Xylulose (R01432, EC 5.3.1.5). Catalysed by xylose isomerase: xylA (SLIV_31955).
* Xylitol => D-Xylose. Xylitol + Oxygen <=> D-Xylose + Hydrogen peroxide (R07152, EC 1.1.3.41). Catalysed by alditol oxidase: xyoA (SLIV_07400).
* Pectate => 4-(4-Deoxy-alpha-D-gluc-4-enuronosyl)-D-galacturonate. Pectate <=> 4-(4-Deoxy-alpha-D-gluc-4-enuronosyl)-D-galacturonate + Pectate (R02361, EC 4.2.2.2). Catalysed by pectate lyase: SLIV_23560, SLIV_28315; pectate lyase: SLIV_32250.
* D-Ribulose 5-phosphate <=> D-Xylulose 5-phosphate (R01529, EC 5.1.3.1). Catalysed by ribulose-phosphate 3-epimerase: rpe (SLIV_30445).
* D-Ribulose 1-phosphate <=> Glycerone phosphate + Glycolaldehyde (R12696, EC 4.1.2.17). Catalysed by L-fuculose-phosphate aldolase: SLIV_28495.

Name of this pathway: Pentose and glucuronate interconversions - Streptomyces lividans
KEGG pathway slv00040
Class: Metabolism > Carbohydrate metabolism
